Hexose metabolism in Tauraco erythrolophus

Class: Carbohydrate metabolism. Proteins placed by automatic annotation (unreviewed entries).

Member: hexokinase (EC 2.7.1.1); glucokinase (EC 2.7.1.2). Genes: N340_14854 (A0A093CMZ7)
  D-glucose + ATP = D-glucose 6-phosphate + ADP + H(+) [RHEA:17825]
  a D-hexose + ATP = a D-hexose 6-phosphate + ADP + H(+) [RHEA:22740]
  D-fructose + ATP = D-fructose 6-phosphate + ADP + H(+) [RHEA:16125]
